Threonine and Lysine Metabolism in Desulfurivibrio alkaliphilus AHT 2
Subsystem of EMBL GEMs Desulfurivibrio alkaliphilus AHT 2, a genome-scale metabolic model of Desulfurivibrio alkaliphilus AHT 2. It holds 12 reactions and 9 genes.
The model file names no subsystems; reactions are grouped by the subsystem or pathway that their identifiers have in BiGG, VMH, KEGG or MetaCyc, so a group may be only a fragment of its pathway.

1. Aspartate kinase (ASPK), EC 2.7.2.4
   L-Aspartate + ATP ⇌ 4-Phospho-L-aspartate + ADP  (cytosol)
   Genes: WP_013163042.1

2. Aspartate-semialdehyde dehydrogenase (ASAD), EC 1.2.1.11
   L-Aspartate 4-semialdehyde + Nicotinamide adenine dinucleotide phosphate + Phosphate ⇌ 4-Phospho-L-aspartate + H+ + Nicotinamide adenine dinucleotide phosphate - reduced  (cytosol)
   Genes: WP_013162781.1

3. Homoserine dehydrogenase (NADPH) (HSDy), EC 1.1.1.3
   L-Homoserine + Nicotinamide adenine dinucleotide phosphate ⇌ L-Aspartate 4-semialdehyde + H+ + Nicotinamide adenine dinucleotide phosphate - reduced  (cytosol)
   Genes: WP_013163119.1

4. Dihydrodipicolinate synthase (DHDPS)
   L-Aspartate 4-semialdehyde + Pyruvate → 2,3-Dihydrodipicolinate + H+ + 2 H2O  (cytosol)
   Genes: WP_013164396.1

5. Dihydrodipicolinate reductase (NADPH) (DHDPRy), EC 1.3.1.26
   2,3-Dihydrodipicolinate + H+ + Nicotinamide adenine dinucleotide phosphate - reduced → Nicotinamide adenine dinucleotide phosphate + 2,3,4,5-Tetrahydrodipicolinate  (cytosol)
   Genes: WP_013164397.1

6. Tetrahydrodipicolinate succinylase (THDPS), EC 2.3.1.117
   H2O + Succinyl-CoA + 2,3,4,5-Tetrahydrodipicolinate → Coenzyme A + N-Succinyl-2-L-amino-6-oxoheptanedioate  (cytosol)

7. Succinyldiaminopimelate transaminase (SDPTA), EC 2.6.1.17
   2-Oxoglutarate + N-Succinyl-LL-2,6-diaminoheptanedioate ⇌ L-Glutamate + N-Succinyl-2-L-amino-6-oxoheptanedioate  (cytosol)

8. Phospho-L-threonine phosphatase (periplasmic) (PTHRpp), EC 3.1.3
   H2O + L-Threonine O-3-phosphate → Phosphate + L-Threonine  (periplasm)

9. Succinyl-diaminopimelate desuccinylase (SDPDS), EC 3.5.1.18
   H2O + N-Succinyl-LL-2,6-diaminoheptanedioate → LL-2,6-Diaminoheptanedioate + Succinate  (cytosol)
   Genes: WP_013162451.1

10. Diaminopimelate epimerase (DAPE), EC 5.1.1.7
   LL-2,6-Diaminoheptanedioate ⇌ Meso-2,6-Diaminoheptanedioate  (cytosol)
   Genes: WP_013164395.1

11. Diaminopimelate decarboxylase (DAPDC), EC 4.1.1.20
   Meso-2,6-Diaminoheptanedioate + H+ → CO2 + L-Lysine  (cytosol)
   Genes: WP_013164394.1

12. Threonine synthase (THRS), EC 4.2.3.1
   H2O + O-Phospho-L-homoserine → Phosphate + L-Threonine  (cytosol)
   Genes: WP_013162879.1

Genes: WP_013162781.1, WP_013163042.1, WP_013164394.1, WP_013164395.1, WP_013164397.1, WP_013164396.1, WP_013163119.1, WP_013162451.1, WP_013162879.1